Organism: Paenibacillus pasadenensis. Proteins placed by automatic annotation (unreviewed entries).

Member: purine-nucleoside phosphorylase (EC 2.4.2.1). Genes: B8V81_4014 (A0A2N5N5K0)
  a purine 2'-deoxy-D-ribonucleoside + phosphate = a purine nucleobase + 2-deoxy-alpha-D-ribose 1-phosphate [RHEA:36431]

Pathway: purine nucleoside salvage (purine metabolism) in Paenibacillus pasadenensis.
